# 2-O-alpha-Mannosyl-D-glycerate Degradation (SMP0485996, PW509065)

Organism: Salmonella paratyphi B (strain ATCC BAA-1250 / SPB7)
Category: Metabolite Pathway / Metabolic
Propagated by homology from SMP0002108

## Summary
2-O-α-Mannosyl-D-glycerate (MG; also named as Alpha-Mannosylglycerate) is an organic compound that will affect the osmosis in hyperthermophilic archaea and bacteria. In E.coli, 2-O-α-mannosyl-D-glycerate PTS permease (mngA) import MG into cell, and then phosphorylate MG to 2-O-(6-phospho-α-mannosyl)-D-glycerate by phosphocarrier protein HPr. 2-O-(6-phospho-α-mannosyl)-D-glycerate is converted to glyceric acid as well as mannose 6-phosphate by alpha-mannosidase mngB. Finally, glyceric acid is catalyzed to 2-Phospho-D-glyceric acid with ATP as energy source by Glycerate kinase 2. E.coli can't use MG as osmotic stress protection, but it can use MG as a carbon source.

## Genes in the diagram
SPAB_01835, SPAB_03680, SPAB_00523, SPAB_04704

## Compounds and other labels in the diagram
2(α-D-Mannosyl)-D-glycerate; 2-O-(6-Phospho-α-mannosyl)-D-glycerate; 2-Phospho-D-glyceric acid; Adenosine diphosphate; Adenosine triphosphate; Gluconeogenesis; Glyceric acid; Hydrogen Ion; L-Malic acid; Mannose 6-phosphate; Water